Serratia rubidaea NCTC10036
===========================

Carbohydrate-active enzymes of this genome, by CAZy family (locus or protein name [GenBank protein]).
Taxonomy ID: 61652
Lineage: cellular organisms; Bacteria; Pseudomonadati; Pseudomonadota; Gammaproteobacteria; Enterobacterales; Yersiniaceae; Serratia
Glycoside Hydrolases (GH) in 40 proteins; GlycosylTransferases (GT) in 46 proteins; Carbohydrate Esterases (CE) in 3 proteins; Auxiliary Activitys (AA) in 4 proteins; Carbohydrate-Binding Modules (CBM) in 9 proteins

GH1
  NCTC10036_03265 (Gmud_2) [VEI68306.1]
  NCTC10036_01001 (BglH) [VEI62238.1]
  NCTC10036_03270 (BglA) [VEI68322.1]
  NCTC10036_02568 (Gmud_1) [VEI66220.1]
GH2
  NCTC10036_00530 (LacZ) [VEI61545.1]
GH3
  NCTC10036_04397 (NagZ) [VEI71569.1]
  NCTC10036_00165 (BglX) [VEI61201.1]
GH4
  NCTC10036_00865 (MelA) [VEI61998.1]
  NCTC10036_01849 (ChbF) [VEI64373.1]
  NCTC10036_03991 (PalH) [VEI70415.1]
GH8
  NCTC10036_01396 (BcsZ) [VEI63073.1]
GH13
  NCTC10036_03989 (MalL) [VEI70409.1]
  NCTC10036_01065 (TreA) [VEI62357.1]
GH18+CBM12
  NCTC10036_00309 (ChiD) [VEI61337.1]
GH20
  NCTC10036_01062 [VEI62351.1]
  NCTC10036_00300 (ChB) [VEI61328.1]
GH23
  NCTC10036_02181 (Emta_1) [VEI65218.1]
  NCTC10036_02353 (Emta_2) [VEI65585.1]
  NCTC10036_02259 [VEI65373.1]
  NCTC10036_02748 (MltF) [VEI66706.1]
  NCTC10036_04281 (Emta_3) [VEI71256.1]
  NCTC10036_00892 (SlT) [VEI62046.1]
GH23+CBM50+CBM50
  NCTC10036_00649 (MltD) [VEI61662.1]
GH24
  NCTC10036_00689 [VEI61694.1]
  NCTC10036_00568 [VEI61583.1]
GH31
  NCTC10036_02790 (YicI) [VEI66823.1]
GH32
  NCTC10036_02195 (ScrB) [VEI65246.1]
  NCTC10036_04321 (SacA) [VEI71372.1]
GH36
  NCTC10036_03635 [VEI69387.1]
GH43
  NCTC10036_02397 [VEI65718.1]
GH43+CBM91
  NCTC10036_02818 (XynB) [VEI66908.1]
GH73
  NCTC10036_03460 (FlgJ) [VEI68881.1]
GH77
  NCTC10036_01809 (MalQ) [VEI64265.1]
GH102
  NCTC10036_02598 (MltA) [VEI66298.1]
GH103
  NCTC10036_03720 (Mltb_2) [VEI69631.1]
  NCTC10036_00731 (Mltb_1) [VEI61731.1]
GH186
  NCTC10036_04447 (MdoG) [VEI71718.1]
GHnc
  NCTC10036_00575 [VEI61590.1]
  NCTC10036_04411 (YceG) [VEI71611.1]
GT1
  NCTC10036_01218 [VEI62633.1]
GT2
  NCTC10036_04736 (Hyad_3) [VEI72561.1]
  NCTC10036_01644 [VEI63808.1]
  NCTC10036_03522 (Kfoc_1) [VEI69068.1]
  NCTC10036_04729 (Kfoc_2) [VEI72540.1]
  NCTC10036_03572 (Hyad_2) [VEI69216.1]
  NCTC10036_04734 [VEI72555.1]
  NCTC10036_04723 (WbbL) [VEI72522.1]
  NCTC10036_01398 (BcsA) [VEI63079.1]
  NCTC10036_04257 (ArnC) [VEI71187.1]
  NCTC10036_04446 (MdoH) [VEI71715.1]
  NCTC10036_03524 (SpsA) [VEI69074.1]
  NCTC10036_00661 [VEI61674.1]
  NCTC10036_01652 (Hyad_1) [VEI63831.1]
GT4
  NCTC10036_01648 (RfaG) [VEI63820.1]
  NCTC10036_01654 [VEI63837.1]
  NCTC10036_03523 (TagE) [VEI69071.1]
  NCTC10036_01647 (MshA) [VEI63817.1]
GT9
  NCTC10036_01651 (Rfaf_1) [VEI63828.1]
  NCTC10036_01655 (RfaC) [VEI63840.1]
  NCTC10036_01656 (Rfaf_2) [VEI63843.1]
  NCTC10036_01437 (Rfaq_1) [VEI63219.1]
  NCTC10036_01649 (Rfaq_3) [VEI63823.1]
  NCTC10036_03838 [VEI69959.1]
  NCTC10036_01646 (Rfaq_2) [VEI63813.1]
GT19
  NCTC10036_02634 (LpxB) [VEI66397.1]
GT20
  NCTC10036_00974 (OtsA) (fragment) [VEI62184.1]
GT26
  NCTC10036_01375 (TagA) [VEI63009.1]
GT28
  NCTC10036_00808 (MurG) [VEI61888.1]
GT30
  NCTC10036_01645 (WaaA) [VEI63810.1]
GT35
  NCTC10036_01808 (MalP) [VEI64263.1]
GT51
  NCTC10036_02448 (MrcB) [VEI65862.1]
  NCTC10036_02088 (PbpD) [VEI65032.1]
  NCTC10036_01829 (MrcA) [VEI64310.1]
GT56
  NCTC10036_01377 (WecF) [VEI63015.1]
GT81
  NCTC10036_04060 [VEI70615.1]
GT83
  NCTC10036_04254 (ArnT) [VEI71178.1]
GT99+GT2+GTnc
  NCTC10036_04720 [VEI72514.1]
GT119
  NCTC10036_00809 (FtsW) [VEI61890.1]
  NCTC10036_00339 (MrdB) [VEI61361.1]
GT120
  NCTC10036_01376 [VEI63012.1]
GT121
  NCTC10036_01653 (RfaL) [VEI63834.1]
  NCTC10036_01436 [VEI63216.1]
  NCTC10036_03286 [VEI68370.1]
CE4
  NCTC10036_04523 [VEI71936.1]
CE9
  NCTC10036_00306 (NagA) [VEI61334.1]
CE11
  NCTC10036_00802 (LpxC) [VEI61873.1]
AA10
  NCTC10036_03881 (fragment) [VEI70086.1]
  NCTC10036_03880 (fragment) [VEI70083.1]
  NCTC10036_02919 (GbpA) [VEI67195.1]
  NCTC10036_03956 [VEI70309.1]
CBM34+GH13
  NCTC10036_00483 (TvaI) [VEI61498.1]
CBM50
  NCTC10036_03543 (YgaU) [VEI69131.1]
  NCTC10036_02526 (Nlpd_2) [VEI66094.1]
  NCTC10036_03700 (LytM) [VEI69575.1]
  NCTC10036_00734 (Nlpd_1) [VEI61737.1]
CBM50+CBM50
  NCTC10036_01197 (AmiB) [VEI62587.1]